One subsystem of EMBL GEMs Pseudomonas rhizosphaerae DSM 16299, a genome-scale metabolic model of Pseudomonas rhizosphaerae DSM 16299: 6 reactions and 8 genes.
The model file names no subsystems; reactions are grouped by the subsystem or pathway that their identifiers have in BiGG, VMH, KEGG or MetaCyc, so a group may be only a fragment of its pathway.

- 4-Hydroxybenzoate + H+ + NADPH + O2 -> H2O + NADP+ + 3,4-Dihydroxybenzoate in the cytosol. 4 hydroxybenzoate NADPHoxygen oxidoreductase  3 hydroxylating (EC 1.14.13.33), encoded by WP_043185549.1.
- O2 + 3,4-Dihydroxybenzoate -> 2 H+ + Cis,cis-Butadiene-1,2,4-tricarboxylate in the cytosol. Protocatechuate 3 4 dioxygenase (EC 1.13.11.3), encoded by WP_043192756.1 and WP_043192757.1.
- H+ + Cis,cis-Butadiene-1,2,4-tricarboxylate -> 4-Carboxymuconolactone in the cytosol. MUCCY kt (EC 5.5.1.2), encoded by WP_043186965.1.
- H+ + 4-Carboxymuconolactone -> CO2 + 5-Oxo-4,5-dihydrofuran-2-acetate in the cytosol. 4CMLCL kt (EC 4.1.1.44), encoded by WP_043186968.1.
- H2O + 5-Oxo-4,5-dihydrofuran-2-acetate -> H+ + 3-Oxoadipate in the cytosol. 3-oxoadipate enol-lactone hydrolase (EC 3.1.1.24), encoded by WP_043190194.1 or WP_043193291.1.
- 3-Dehydroshikimate -> H2O + 3,4-Dihydroxybenzoate in the cytosol. Dehydroshikimate dehydratase (EC 4.2.1.118), encoded by WP_043192763.1.

Genes: WP_043186968.1, WP_043185549.1, WP_043192763.1, WP_043186965.1, WP_043190194.1, WP_043193291.1, WP_043192756.1, WP_043192757.1

Subsystem: Aromatic Compounds Degradation, B Ketoadipate pathway